Organism: Lolium perenne
Source: MapMan bin assignment (PLAZA 5.0)

Uroporphyrinogen III decarboxylase (2):
V3.Lp_chr3_0G13314, V3.Lp_chr4_0G20874

Coproporphyrinogen III oxidase activities (3):
V3.Lp_chr2_0G20922, V3.Lp_chr5_0G5428, V3.Lp_chr7_0.1G7338

Protoporphyrinogen oxidase (1):
V3.Lp_chr3_0G10942

MapMan bin: Coenzyme metabolism > tetrapyrrol biosynthesis > protoporphyrin IX formation
Identifier: 7.12.4
Parent bin: Coenzyme metabolism > tetrapyrrol biosynthesis
Child terms with annotated genes: Coenzyme metabolism > tetrapyrrol biosynthesis > protoporphyrin IX formation > uroporphyrinogen III decarboxylase (2); Coenzyme metabolism > tetrapyrrol biosynthesis > protoporphyrin IX formation > coproporphyrinogen III oxidase activities (3); Coenzyme metabolism > tetrapyrrol biosynthesis > protoporphyrin IX formation > protoporphyrinogen IX oxidase (1)
